Malonyl-CoA biosynthesis in Halalkalibacterium halodurans C-125

Class: Lipid metabolism. Proteins placed by automatic annotation (unreviewed entries).

Sub-pathway: malonyl-CoA from acetyl-CoA
Step 1 of 1: biotin carboxylase (EC 6.3.4.14). Genes: accC (Q9K963)
  N(6)-biotinyl-L-lysyl-[protein] + hydrogencarbonate + ATP = N(6)-carboxybiotinyl-L-lysyl-[protein] + ADP + phosphate + H(+) [RHEA:13501]
